A KEGG organism pathway
Organism: Actinacidiphila bryophytorum (Prokaryotes > Bacteria > Actinomycetota > Actinacidiphila)
Derived from the reference map by orthology, which does not show that the pathway is active here.

## Reactions
  Benzaldehyde => Benzoate. Benzaldehyde + NAD+ + H2O <=> Benzoate + NADH + H+ (R01419, EC 1.2.1.28). Catalysed by benzaldehyde dehydrogenase (NAD): NYE86_13555.
  3-Hydroxybenzaldehyde => 3-Hydroxybenzoate. 3-Hydroxybenzaldehyde + NAD+ + H2O <=> 3-Hydroxybenzoate + NADH + H+ (R07667, EC 1.2.1.28). Catalysed by benzaldehyde dehydrogenase (NAD): NYE86_13555.
  4-Hydroxybenzaldehyde => 4-Hydroxybenzoate. 4-Hydroxybenzaldehyde + NAD+ + H2O <=> 4-Hydroxybenzoate + NADH + H+ (R01293, EC 1.2.1.28). Catalysed by benzaldehyde dehydrogenase (NAD): NYE86_13555.
  3-Chloro-2-methyldienelactone => 3-Chloro-2-methylmaleylacetate. 3-Chloro-2-methyldienelactone + H2O <=> 3-Chloro-2-methylmaleylacetate (R09220, EC 3.1.1.45). Catalysed by carboxymethylenebutenolidase: NYE86_03110.
  2-Chloro-5-methyl-cis-dienelactone => 2-Chloro-5-methylmaleylacetate. 2-Chloro-5-methyl-cis-dienelactone + H2O <=> 2-Chloro-5-methylmaleylacetate (R09222, EC 3.1.1.45). Catalysed by carboxymethylenebutenolidase: NYE86_03110.

The pathway described above: Toluene degradation - Actinacidiphila bryophytorum
KEGG pathway abry00623
Class: Metabolism > Xenobiotics biodegradation and metabolism
